Organism: Petunia axillaris
Source: MapMan bin assignment (PLAZA 5.0)

Genes assigned to this bin (3):
- Peaxi162Scf00205g00220
- Peaxi162Scf00394g00618
- Peaxi162Scf00501g00318

MapMan bin: Phytohormone action > abscisic acid > biosynthesis > neoxanthin synthase (ABA4)
Identifier: 11.1.1.2
Parent bin: Phytohormone action > abscisic acid > biosynthesis
